Organism: Lotus japonicus
Source: PlantRegMap (part 4 of 5)
Method: promoter scan with the factor's binding motif, no further support

Genes with the motif in their promoter, continued:
Lj0g3v0229649, Lj0g3v0147319, Lj3g3v2477670, Lj3g3v2887200, Lj3g3v0429280, Lj0g3v0171899, Lj0g3v0007809, Lj0g3v0143209, Lj6g3v1954160, Lj4g3v1335210, Lj5g3v1015080, Lj0g3v0188449, Lj4g3v3002510, Lj0g3v0074279, Lj4g3v0210340, Lj5g3v1873090, Lj4g3v0679870, Lj4g3v1073480, Lj0g3v0074749, Lj5g3v2166100, Lj2g3v0635050, Lj0g3v0184749, Lj0g3v0251349, Lj6g3v0574370, Lj5g3v2029660,
Lj3g3v2982860, Lj0g3v0282829, Lj4g3v2592460, Lj1g3v4435400.2, Lj0g3v0127259, Lj0g3v0149499, Lj0g3v0018429, Lj2g3v1980770, Lj1g3v4226610, Lj2g3v1415390, Lj2g3v3318730, Lj1g3v0003100, Lj0g3v0156469, Lj1g3v3835700, Lj1g3v0152350, Lj1g3v4957670, Lj0g3v0261409, Lj0g3v0219809, Lj0g3v0231349, Lj3g3v0787270, Lj0g3v0117989, Lj4g3v0987790, Lj6g3v1946460, Lj0g3v0041139, Lj0g3v0132519,
Lj0g3v0160909, Lj5g3v2179870, Lj2g3v1717650, Lj0g3v0150869, Lj2g3v1510700, Lj0g3v0268709, Lj4g3v1119470, Lj2g3v1890930, Lj4g3v1152930, Lj1g3v4764120, Lj1g3v3690030, Lj5g3v2301430, Lj1g3v1650130, Lj0g3v0170689, Lj1g3v0179930, Lj3g3v1148110, Lj0g3v0130709, Lj4g3v1061080, Lj4g3v2215210, Lj2g3v1728990, Lj1g3v5037140, Lj4g3v0365690, Lj3g3v1113510, Lj5g3v0404910, Lj3g3v1378000,
Lj3g3v1261210, Lj4g3v1599280, Lj3g3v2400810, Lj0g3v0009699, Lj0g3v0130679, Lj5g3v0266930, Lj0g3v0089989, Lj3g3v0719960, Lj6g3v1269750, Lj3g3v2575580, Lj6g3v0844500, Lj6g3v0436140, Lj1g3v4789540, Lj1g3v2659270, Lj1g3v1421330, Lj2g3v3127960, Lj4g3v0620430, Lj0g3v0058629, Lj0g3v0087049, Lj4g3v0153980, Lj0g3v0207399, Lj1g3v0052180, Lj1g3v0084950, Lj2g3v3339510, Lj1g3v3090470,
Lj1g3v3256680, Lj6g3v0657750, Lj5g3v0868400, Lj0g3v0126999, Lj5g3v1206560, Lj0g3v0217619, Lj0g3v0087999, Lj4g3v0336320, Lj0g3v0279899, Lj6g3v1764530, Lj4g3v0338220, Lj4g3v0575600, Lj0g3v0150039, Lj0g3v0117829, Lj6g3v1270790, Lj0g3v0160449, Lj1g3v2952250, Lj2g3v2574460, Lj5g3v0627060, Lj3g3v0429700, Lj0g3v0118629, Lj1g3v1386580, Lj5g3v1514650, Lj4g3v0166320, Lj4g3v3002480,
Lj5g3v1615800, Lj6g3v1329840, Lj4g3v0450910, Lj0g3v0151699, Lj0g3v0096099, Lj3g3v3579370, Lj3g3v3579330, Lj0g3v0113649, Lj0g3v0067409, Lj1g3v2752310, Lj0g3v0086739, Lj3g3v0258370, Lj1g3v3354250, Lj5g3v0529020, Lj0g3v0205459, Lj4g3v1614750, Lj0g3v0247869, Lj0g3v0228309, Lj2g3v1014180, Lj2g3v3188360, Lj4g3v2140310, Lj0g3v0191569, Lj4g3v1330600, Lj5g3v1276100, Lj0g3v0273859,
Lj3g3v0273630, Lj4g3v2270890, Lj1g3v1661370, Lj1g3v4919820, Lj1g3v1785660, Lj0g3v0066619, Lj2g3v3340800, Lj0g3v0173819, Lj5g3v0508050, Lj0g3v0081709, Lj5g3v0780610, Lj4g3v2401030, Lj3g3v2664200, Lj1g3v0984480, Lj0g3v0257919.2, Lj4g3v2093710, Lj0g3v0173339, Lj0g3v0146499, Lj2g3v2411350, Lj0g3v0267169, Lj3g3v3337930, Lj0g3v0118329, Lj1g3v4483790, Lj3g3v0933400, Lj4g3v2692420,
Lj4g3v1107430, Lj6g3v0144960, Lj5g3v1360520, Lj2g3v3224390, Lj1g3v1222580, Lj0g3v0071169, Lj0g3v0053719, Lj5g3v0087410, Lj0g3v0191999, Lj3g3v1410710, Lj6g3v0920710, Lj1g3v4578560, Lj2g3v2647190, Lj1g3v0593350, Lj5g3v1316690, Lj3g3v1062570, Lj1g3v2898490, Lj2g3v2125870, Lj2g3v0878990, Lj6g3v1422220, Lj6g3v0351660, Lj5g3v1849520, Lj0g3v0019799, Lj1g3v0129670, Lj0g3v0177019,
Lj2g3v1351570, Lj0g3v0083419, Lj0g3v0271069, Lj2g3v2000320, Lj3g3v3650360, Lj4g3v1388700, Lj5g3v2182590, Lj0g3v0061569, Lj0g3v0058809, Lj4g3v1089420, Lj4g3v2312410, Lj4g3v1389000, Lj4g3v2628670, Lj3g3v1527700, Lj2g3v1849260, Lj1g3v0526530, Lj3g3v0290160, Lj0g3v0203219, Lj0g3v0198409, Lj4g3v0412770, Lj0g3v0202449, Lj0g3v0178299, Lj1g3v4717330, Lj1g3v4807710, Lj0g3v0105229,
Lj4g3v2309260, Lj0g3v0139649, Lj0g3v0202439, Lj4g3v1388980, Lj4g3v2267640, Lj5g3v1517790, Lj5g3v1498100, Lj1g3v1441390, Lj2g3v2087920, Lj0g3v0106149, Lj3g3v1411770, Lj0g3v0096179, Lj5g3v1303370, Lj0g3v0172609, Lj3g3v2959690, Lj0g3v0034289, Lj1g3v1183450, Lj0g3v0103479, Lj0g3v0095819, Lj5g3v0707740, Ljchlorog3v0010970, Lj4g3v0336340, Lj0g3v0054019, Lj4g3v1845710, Lj0g3v0080459,
Lj0g3v0133129, Lj1g3v0764270, Lj0g3v0217389, Lj6g3v1676420, Lj6g3v1048910, Lj3g3v1061310, Lj1g3v3705120, Lj3g3v1342660, Lj1g3v0604890, Lj5g3v1207920, Lj4g3v1151880, Lj0g3v0108469, Lj4g3v0513470, Lj2g3v1985310, Lj0g3v0177199, Lj0g3v0163899, Lj2g3v0824750, Lj4g3v1512580, Lj2g3v1536360, Lj4g3v2268760, Lj2g3v0796780, Lj0g3v0061459, Lj1g3v0492090, Lj3g3v2531180, Lj4g3v3113840,
Lj5g3v0844490, Lj1g3v2052990, Lj1g3v0526520, Lj5g3v0976240, Lj4g3v0706610, Lj2g3v1034490, Lj1g3v4896940, Lj4g3v2603920, Lj0g3v0061839, Lj1g3v0808650, Lj4g3v3114050, Lj6g3v1078560, Lj5g3v0526370, Lj1g3v1378700, Lj1g3v1287010, Lj3g3v0950720, Lj0g3v0283679, Lj2g3v0661520, Lj3g3v3689910, Lj5g3v0642790, Lj0g3v0225959, Lj1g3v3608350, Lj1g3v4955310, Lj4g3v0338330, Lj0g3v0217399,
Lj4g3v2678570, Lj6g3v1966340, Lj4g3v2949850, Lj6g3v2192350, Lj0g3v0153749, Lj0g3v0041229, Lj3g3v1309440, Lj5g3v0780730, Lj4g3v1213530, Lj0g3v0107959, Lj1g3v3977140, Lj0g3v0236339, Lj3g3v1149140, Lj1g3v0416300, Lj6g3v0528440, Lj0g3v0101819, Lj2g3v0781630, Lj2g3v0621260, Lj0g3v0238079, Lj0g3v0087229, Lj5g3v1699450, Lj1g3v0415010, Lj1g3v1781070, Lj0g3v0158349, Lj0g3v0189019,
Lj0g3v0061649, Lj2g3v2003020, Lj5g3v0868250, Lj0g3v0101599, Lj0g3v0239739, Lj3g3v1309430, Lj0g3v0262549, Lj5g3v0629110, Lj0g3v0141219, Lj0g3v0199859, Lj5g3v0878420, Lj1g3v4690430, Lj3g3v2575670, Lj1g3v4139360, Lj0g3v0285279, Lj2g3v2087840, Lj2g3v1968280, Lj6g3v1318420, Lj2g3v2089570, Lj0g3v0086469, Lj4g3v1330160, Lj1g3v2942230, Lj1g3v3834220, Lj5g3v1498220, Lj3g3v2248250,
Lj6g3v1918250, Lj0g3v0183559, Lj3g3v1341630, Lj2g3v2902460, Lj1g3v1779020, Lj0g3v0155359, Lj0g3v0128619, Lj2g3v3106320, Lj1g3v3597190, Lj4g3v2046110, Lj1g3v0514150, Lj3g3v3525950, Lj0g3v0234549, Lj2g3v0307630, Lj1g3v0415700, Lj0g3v0279559, Lj3g3v3302760, Lj2g3v3318950, Lj0g3v0254139, Lj1g3v4316360, Lj0g3v0132359, Lj1g3v3023890, Lj2g3v0025920, Lj4g3v0758040, Lj6g3v2218770,
Ljchlorog3v0013340, Lj3g3v0424120, Lj5g3v1548750, Lj2g3v0604210, Lj0g3v0137039, Lj0g3v0208499, Lj0g3v0097899, Lj3g3v3053420, Lj1g3v4830670, Lj4g3v1513710, Lj6g3v0777550, Lj1g3v2942060, Lj6g3v0540620, Lj4g3v2313680, Lj0g3v0061659, Lj0g3v0129309, Lj1g3v1931320, Lj6g3v1949670, Lj0g3v0056829, Lj4g3v1212470, Lj5g3v0539920, Lj3g3v3527350, Lj0g3v0178149, Lj4g3v1285020, Lj4g3v3113390,
Lj5g3v2110870, Lj0g3v0248379, Lj2g3v0719120, Lj4g3v0485590, Lj1g3v2095980, Lj1g3v1525990, Lj5g3v0921100, Lj4g3v0216670, Lj4g3v1202030, Lj4g3v0988860, Lj2g3v3126720, Lj4g3v0177620, Lj3g3v3188460, Lj0g3v0013879, Lj4g3v1085050, Lj3g3v2995690, Lj2g3v3224120, Lj0g3v0097999, Lj2g3v2535460, Lj1g3v2358970, Lj0g3v0011479, Lj3g3v3640210, Lj0g3v0096429, Lj2g3v0415160, Lj0g3v0114559,
Lj3g3v2576240, Lj0g3v0091739, Lj0g3v0087109, Lj4g3v1389080, Lj5g3v2292590, Lj2g3v1365820, Lj0g3v0000079, Lj0g3v0277259, Lj2g3v0520140, Lj3g3v3688860, Lj0g3v0218679, Lj0g3v0273119, Lj6g3v0919870, Lj1g3v4833890, Lj1g3v4724810, Lj3g3v3312820, Lj3g3v2989260, Lj5g3v2112250, Lj0g3v0055779, Lj0g3v0096879, Lj3g3v1790320, Lj1g3v4691640, Lj0g3v0245369, Lj2g3v1510560, Lj1g3v3404360,
Lj1g3v1077720, Lj1g3v2807730, Lj2g3v1024000, Lj0g3v0020489, Lj0g3v0230059, Lj4g3v0341040, Lj4g3v2528120, Lj5g3v1452110, Lj2g3v1024030, Lj0g3v0075049, Lj0g3v0126659, Lj4g3v0037540, Lj0g3v0282709, Lj4g3v0575560, Lj0g3v0077369, Lj1g3v2807750, Lj2g3v0636660, Lj0g3v0073979, Lj4g3v2133960, Lj2g3v1589620, Lj0g3v0118219, Lj3g3v2027450, Lj0g3v0033259, Lj4g3v1722990, Lj4g3v1790230,
Lj1g3v2156620, Lj0g3v0115269, Lj1g3v4107160, Lj1g3v1049420, Lj0g3v0019079, Lj4g3v2374780, Lj0g3v0088279, Lj4g3v0353410, Lj1g3v0763250, Lj2g3v1455020, Lj3g3v1530160, Lj5g3v2292510, Lj2g3v2256330, Lj2g3v2794480, Lj2g3v1669700, Lj0g3v0207759, Lj0g3v0231299, Lj2g3v1550190, Lj2g3v0039050, Lj6g3v0030020, Lj1g3v4851620, Lj3g3v3225370, Lj5g3v2258460, Lj4g3v0340880, Lj0g3v0194569,
Lj3g3v1855310, Lj5g3v0586530, Lj0g3v0059469, Lj3g3v1943270, Lj1g3v1788140, Lj1g3v5034850, Lj6g3v2006280, Lj3g3v0599580, Lj3g3v2097100, Lj4g3v2400860, Lj4g3v2644150, Lj2g3v1014330, Lj4g3v3114830, Lj0g3v0036939, Lj0g3v0100319, Lj0g3v0231419, Lj1g3v0052610, Lj0g3v0090319, Lj4g3v0450010, Lj0g3v0069089, Lj1g3v4919790, Lj5g3v2300370, Lj4g3v0136690, Lj0g3v0016809, Lj4g3v2270840,
Lj4g3v0987840, Lj2g3v1560780, Lj5g3v2300420, Lj4g3v2678560, Lj4g3v2928730, Lj6g3v0647480, Lj2g3v1068570, Lj3g3v3410080, Lj4g3v2963450, Lj6g3v0014560, Lj0g3v0244979, Lj6g3v0921010, Lj5g3v1533420, Lj2g3v1925730, Lj0g3v0024399, Lj1g3v3232380, Lj6g3v1175110, Lj4g3v2666320, Lj0g3v0238999, Lj5g3v1605540, Lj2g3v0462700, Lj3g3v1015440, Lj5g3v0642840, Lj0g3v0068909, Lj1g3v2942220,
Lj2g3v1659300, Lj0g3v0139459, Lj4g3v1604460, Lj6g3v1491480, Lj4g3v1273430, Lj4g3v2835090, Lj4g3v2604650, Lj0g3v0046569, Lj4g3v0189920, Lj0g3v0032749, Lj1g3v3063940, Lj6g3v2007160, Lj4g3v2604640, Lj5g3v1972330, Lj0g3v0163049, Lj1g3v3023530, Lj1g3v1464090, Lj4g3v0189800, Lj1g3v0579750, Lj0g3v0058279, Lj0g3v0066779, Lj3g3v1983540, Lj4g3v3113960, Lj0g3v0147649, Lj2g3v0895440,
Lj3g3v3375790, Lj3g3v0429140, Lj4g3v0336260, Lj0g3v0064019, Lj0g3v0207269, Lj2g3v0039320, Lj2g3v2410320, Lj0g3v0132039, Lj1g3v4288820, Lj0g3v0280379, Lj5g3v0711160, Lj0g3v0107319, Lj3g3v1855370, Lj4g3v2691860, Lj0g3v0127489, Lj1g3v3330170, Lj0g3v0002909, Lj0g3v0124219, Lj1g3v2611510, Lj5g3v1999190, Lj0g3v0004229, Lj2g3v1965110, Lj4g3v1389300, Lj1g3v2373550, Lj1g3v2035190,
Lj1g3v3137730, Lj5g3v0952190, Lj0g3v0019169, Lj6g3v1914580, Lj1g3v2125960, Lj0g3v0134819, Lj1g3v1076700, Lj2g3v0510100, Lj5g3v0108170, Lj0g3v0173289, Lj1g3v0037790, Lj4g3v2628870, Lj0g3v0040019, Lj2g3v1732360, Lj2g3v1105370, Lj6g3v0792090, Lj4g3v2172960, Lj5g3v0348740, Lj2g3v0632560, Lj0g3v0105899, Lj3g3v3200800, Lj0g3v0261829, Lj4g3v2630960, Lj1g3v4703010, Lj0g3v0012449,
Lj1g3v4446980, Lj5g3v1988670, Lj0g3v0203349, Lj0g3v0147909, Lj4g3v2963430, Lj3g3v2016000, Lj5g3v1073860, Lj0g3v0110029, Lj1g3v4079400, Lj0g3v0173319, Lj6g3v2044610, Lj0g3v0128909, Lj3g3v0370480, Lj1g3v0913100, Lj2g3v1536260, Lj0g3v0179599, Lj1g3v4484140, Lj5g3v0615520, Lj0g3v0164569, Lj2g3v0716030, Lj1g3v0173670, Lj2g3v2415010, Lj5g3v1360470, Lj3g3v3166200, Lj2g3v1758440,
Lj1g3v0385590, Lj4g3v1202290, Lj4g3v2093720, Lj2g3v2000290, Lj0g3v0230589, Lj2g3v0000320, Lj4g3v0098330, Lj0g3v0287009, Lj0g3v0223399, Lj3g3v1970080, Lj6g3v2218480, Lj4g3v0424260, Lj3g3v2027060, Lj3g3v2054360, Lj0g3v0004979, Lj6g3v1825250, Lj4g3v2630970, Lj5g3v0921110, Lj0g3v0020879, Lj0g3v0192099, Lj4g3v3014620, Lj3g3v2576830, Lj5g3v0108650, Lj4g3v2511690, Lj3g3v0290030,
Lj0g3v0146759, Lj4g3v3042770, Lj3g3v2309740, Lj0g3v0118229, Lj2g3v1349200, Lj2g3v0227120, Lj1g3v3948050, Lj0g3v0064989, Lj4g3v0109470, Lj3g3v2928410, Lj6g3v0856570, Lj4g3v1823560, Lj0g3v0282429, Lj2g3v3292410, Lj3g3v2482000, Lj4g3v1719710, Lj0g3v0244989, Lj0g3v0253079, Lj1g3v4918630, Lj2g3v1068790, Lj0g3v0116609, Lj6g3v2006240, Lj4g3v3043790, Lj1g3v4083180, Lj5g3v1004340,
Lj0g3v0097579, Lj3g3v0755110, Lj3g3v0462070, Lj0g3v0160329, Lj3g3v0461980, Lj1g3v4141790, Lj0g3v0050809, Lj2g3v2089790, Lj6g3v1078500, Lj6g3v1984550, Lj4g3v1221570, Lj1g3v2296500, Lj6g3v1162950, Lj0g3v0081959, Lj4g3v1286130, Lj5g3v0875580, Lj2g3v1415510, Lj4g3v1893260, Lj0g3v0090399, Lj5g3v2240930, Lj0g3v0117109, Lj4g3v1202070, Lj6g3v0814370, Lj2g3v0276550, Lj0g3v0163039,
Lj0g3v0261819, Lj2g3v0192040, Lj4g3v1335300, Lj3g3v3312880, Lj2g3v3021710, Lj6g3v1450740, Lj2g3v2748690, Lj2g3v0636230, Lj1g3v4763830, Lj5g3v2112210, Lj4g3v0620060.2, Lj1g3v3992540, Lj0g3v0064649, Lj0g3v0193289, Lj3g3v2691740, Lj0g3v0263519, Lj0g3v0282509, Lj1g3v3116570, Lj6g3v1984490, Lj0g3v0267919, Lj4g3v2916490, Lj6g3v0003330, Lj0g3v0104339, Lj0g3v0282579, Lj0g3v0260529,
Lj0g3v0041579, Lj4g3v2375030, Lj0g3v0238829, Lj2g3v2172970, Lj1g3v4340040, Lj5g3v1775030, Lj2g3v0462690, Lj0g3v0086759, Lj0g3v0045019, Lj0g3v0152269, Lj2g3v3337810, Lj4g3v1983470, Lj0g3v0195349, Lj0g3v0036329, Lj5g3v1513570, Lj5g3v1949700, Lj0g3v0251449, Lj5g3v0988580, Lj0g3v0125519, Lj0g3v0022239, Lj1g3v0489000, Lj1g3v4226770, Lj6g3v1693520, Lj3g3v3430140, Lj0g3v0265649,
Lj0g3v0056329, Lj0g3v0266149, Lj0g3v0283319, Lj5g3v2237570, Lj2g3v3106080, Lj1g3v0912010, Ljchlorog3v0010740, Lj1g3v0968910, Lj5g3v0155490, Lj2g3v3019690, Lj5g3v1207850, Lj3g3v0234080, Lj1g3v2809230, Lj3g3v0937820, Lj0g3v0245709, Lj1g3v3690010, Lj1g3v1290530, Lj0g3v0039229, Lj0g3v0122299, Lj1g3v2776580, Lj5g3v1004300, Lj4g3v0680880, Lj3g3v1618230, Lj0g3v0180039, Lj3g3v1049020,
Lj6g3v1966430, Lj0g3v0057609, Lj5g3v0642800, Lj3g3v1981150, Lj6g3v1946470, Lj0g3v0129459, Lj0g3v0278939, Lj0g3v0058289, Lj5g3v1354030, Lj0g3v0247099, Lj3g3v2908390, Lj2g3v0571770, Lj5g3v1206550, Lj6g3v2274620, Lj4g3v0282250, Lj0g3v0278419, Lj2g3v2051150, Lj6g3v1706170, Lj3g3v3043320, Lj4g3v2573870, Lj3g3v2576900, Lj6g3v1094770, Lj6g3v0528460, Lj3g3v2691880, Lj0g3v0222079,
Lj4g3v2604530, Ljmitog3v0000040, Lj1g3v3441320, Lj4g3v0484760, Lj6g3v1055580, Lj3g3v2737440, Lj1g3v0416160, Lj6g3v2081370, Lj4g3v1499360, Lj3g3v0618070, Lj2g3v0632460, Lj0g3v0123289.3, Lj0g3v0252969, Lj2g3v1389320, Lj1g3v4446900, Lj0g3v0193849, Lj2g3v0621280, Lj4g3v0451080, Lj1g3v3948190, Lj0g3v0122609, Lj0g3v0261739, Lj1g3v2893960, Lj4g3v0485450, Lj0g3v0194859, Lj5g3v1328770,
Lj0g3v0056289, Lj3g3v2704590, Lj1g3v4955520, Lj2g3v0914940, Lj0g3v0013689, Lj6g3v0291920, Lj2g3v2543810, Lj4g3v0336890, Lj0g3v0103669, Lj3g3v0014460, Lj0g3v0177699, Lj0g3v0201439, Lj3g3v3312800.3, Lj6g3v1515910, Lj6g3v1600940, Lj0g3v0161789, Lj2g3v1968180, Lj0g3v0230239, Lj3g3v0462270, Lj1g3v0415240, Lj0g3v0208489, Lj6g3v1333160, Lj0g3v0204759, Lj1g3v4955020, Lj1g3v0411260,
Lj2g3v0658240, Lj1g3v1363350, Lj3g3v0893750, Lj5g3v0526510, Lj5g3v1498240, Lj3g3v1486980, Lj2g3v0000150, Lj0g3v0174129, Lj3g3v1101570, Lj4g3v0620300, Lj6g3v0927370, Lj3g3v0740450, Lj1g3v4777350, Lj4g3v1273910, Lj0g3v0236329, Lj0g3v0168249, Lj1g3v1289200, Lj3g3v0598500, Lj4g3v3112870, Lj0g3v0160699, Lj0g3v0116429, Lj4g3v2728270, Lj0g3v0268739, Lj2g3v2688040, Lj1g3v3402240,
Lj4g3v2375040, Lj2g3v2103030, Lj4g3v2825520, Lj0g3v0210659, Lj5g3v1301230, Lj0g3v0022369, Lj4g3v1411030, Lj3g3v2901950, Lj4g3v1881880, Lj3g3v2098150, Lj0g3v0190979, Lj6g3v1126370, Lj0g3v0095589, Lj5g3v1811390, Lj5g3v1015580, Lj1g3v0271570, Lj3g3v0290420, Lj4g3v2023990, Lj2g3v0855170, Lj0g3v0243909, Lj1g3v4831700, Lj0g3v0017899, Lj0g3v0042849, Lj2g3v1438400, Lj3g3v1717780,
Lj0g3v0079339, Lj5g3v2288600, Lj4g3v0484470, Lj5g3v1667290, Lj0g3v0221299, Lj2g3v2256400, Lj0g3v0080469, Lj3g3v0937980, Lj0g3v0111179, Lj5g3v0483800, Lj0g3v0287049, Lj6g3v1629960, Lj0g3v0184679, Lj1g3v4804250, Lj5g3v0837680, Lj0g3v0246109, Lj0g3v0177509, Lj5g3v1170970, Lj0g3v0264279, Lj0g3v0148829, Lj4g3v2641100, Lj0g3v0265699, Lj2g3v1510820, Lj4g3v0914500, Lj3g3v2320630,
Lj4g3v2618240, Lj5g3v2060790, Lj2g3v1068620, Lj1g3v0114260, Lj4g3v2551470, Lj5g3v0035460, Lj0g3v0137549, Lj2g3v1589610, Lj3g3v1706710, Lj0g3v0103139, Lj0g3v0185409, Lj3g3v2921010, Lj5g3v1927380, Lj5g3v0875860, Lj0g3v0075699, Lj0g3v0024469, Lj0g3v0170969, Lj1g3v3315210, Lj3g3v1541330, Lj4g3v0423120, Lj1g3v2994510, Lj2g3v0346240, Lj5g3v2060950, Lj5g3v1176750, Lj3g3v1592710,
Lj0g3v0288699, Lj0g3v0060999, Lj1g3v4807650, Lj2g3v2554850, Lj5g3v1135110, Lj1g3v0514170, Lj2g3v1034400, Lj4g3v0620690, Lj0g3v0061849, Lj6g3v1413760, Lj5g3v0868340, Lj1g3v0037780, Lj0g3v0111899, Lj0g3v0081129, Lj4g3v2018300, Lj0g3v0128139, Lj6g3v0528360, Lj6g3v1065810, Lj0g3v0267349, Lj6g3v1629650, Lj0g3v0247459, Lj0g3v0083339, Lj0g3v0201519, Lj2g3v0604220, Lj4g3v0409500,
Lj0g3v0285509, Lj6g3v1052270, Lj3g3v1666180, Lj0g3v0227089, Lj0g3v0215679, Lj0g3v0082919, Lj0g3v0188469, Lj1g3v0269150, Lj2g3v0346200, Lj4g3v0758140, Lj0g3v0270959, Lj1g3v3053650, Lj3g3v0428960, Lj2g3v2900190, Lj1g3v1931360, Lj4g3v0684280, Lj3g3v3737710, Lj3g3v3430210, Lj1g3v1526260, Lj2g3v2658300, Lj1g3v0785850, Lj2g3v1002560, Lj0g3v0032579, Lj5g3v0290700, Lj2g3v0621210,
Lj0g3v0262219, Lj0g3v0261619, Lj5g3v0422370, Lj6g3v1078370, Lj4g3v0423070, Lj0g3v0000169, Lj0g3v0198419, Lj6g3v2222130, Lj1g3v3328920, Lj4g3v1011090, Lj1g3v3256700, Lj0g3v0172739, Lj1g3v2808070, Lj4g3v1736110, Lj4g3v1388350, Lj5g3v0769510, Lj6g3v0072130, Lj1g3v1091200, Lj0g3v0057669, Lj3g3v2315240, Lj0g3v0195859, Lj0g3v0090739, Lj4g3v3002560, Lj5g3v1200190, Lj3g3v2807870,
Lj1g3v2162750, Lj4g3v0755920, Lj0g3v0015889, Lj1g3v2922990, Lj6g3v0857970, Lj3g3v0642570, Lj0g3v0150809, Lj1g3v4790650, Lj4g3v0095240, Lj3g3v0718410, Lj6g3v1984390, Lj0g3v0239079, Lj5g3v0508150, Lj4g3v1327620, Lj1g3v3329020, Lj2g3v2001740, Lj2g3v1730260, Lj0g3v0170199, Lj0g3v0006819, Lj1g3v4819910, Lj4g3v1855740, Lj5g3v0615450, Lj5g3v0035290, Lj1g3v3384640, Lj5g3v1807020,
Lj6g3v2274730, Lj3g3v2890740, Lj0g3v0286359, Lj4g3v0630810, Lj0g3v0129489, Lj0g3v0170529, Lj0g3v0229889, Lj0g3v0202159, Lj1g3v3905680, Lj3g3v0349290, Lj6g3v1077230, Lj0g3v0058669, Lj4g3v2820070, Lj0g3v0105249, Lj2g3v1091850, Lj6g3v2006620, Lj6g3v1160760, Lj1g3v2623790, Lj2g3v1828810, Lj2g3v2414600, Lj0g3v0143719, Lj2g3v1499250, Lj2g3v0878970, Lj0g3v0286589, Lj1g3v3330040,
Lj2g3v1904510, Lj6g3v1318680, Lj0g3v0059169, Lj1g3v0116720, Lj5g3v1494580, Lj4g3v0758320, Lj0g3v0268159, Lj6g3v2222080, Lj0g3v0197709, Lj0g3v0083209, Lj5g3v1999160, Lj6g3v1849450, Lj1g3v3904420, Lj0g3v0278069, Lj1g3v4434270, Lj5g3v2258380, Lj0g3v0077469, Lj0g3v0265919, Lj2g3v2543820, Lj1g3v4830640, Lj6g3v0056670, Lj0g3v0041319, Lj0g3v0150629, Lj2g3v3336110, Lj2g3v0694580,
Lj0g3v0096239, Lj6g3v1177380, Lj0g3v0084739, Lj3g3v1728990, Lj4g3v1034240, Lj1g3v2941980, Lj6g3v1177310, Lj0g3v0008799, Lj1g3v2630800, Lj0g3v0175769, Lj1g3v1932800, Lj1g3v4765240, Lj0g3v0191929, Lj6g3v1966950, Lj2g3v0227070, Lj4g3v2667380, Lj2g3v0741990, Lj0g3v0240739, Lj1g3v4699750, Lj3g3v1074940, Lj2g3v3057470, Lj0g3v0032659, Lj4g3v0450200, Lj4g3v1909910, Lj1g3v2296520,
Lj0g3v0162499, Lj5g3v0626710, Lj2g3v2542800, Lj4g3v2618210, Lj5g3v0724680, Lj2g3v0780560, Lj2g3v3106240, Lj0g3v0119149, Lj0g3v0092789, Lj3g3v3374620, Lj5g3v1204440, Lj0g3v0017869, Lj1g3v2376920, Lj0g3v0000889, Lj0g3v0041059, Lj1g3v3834380, Lj0g3v0092579, Lj3g3v0428420, Lj0g3v0173759, Lj1g3v2581040, Lj5g3v1853020, Lj3g3v0826080, Lj1g3v3553730, Lj5g3v1774850, Lj2g3v1277730,
Lj4g3v2974810, Lj0g3v0032419, Lj0g3v0266629, Lj2g3v0571450.2, Lj4g3v3014760, Lj0g3v0132739, Lj5g3v0404930, Lj1g3v3405600, Lj0g3v0285269, Lj0g3v0001729, Lj0g3v0263999, Lj3g3v2185860, Lj6g3v1371860, Lj1g3v0765580, Lj1g3v0899930, Lj0g3v0020479, Lj0g3v0275519, Lj4g3v1440820, Lj5g3v0805300, Lj1g3v4899030, Lj5g3v2245910, Lj3g3v1101750, Lj1g3v0796420, Lj0g3v0287649, Lj1g3v3753780,
Lj1g3v1091040, Lj0g3v0219219, Lj1g3v4931420, Lj3g3v1507340, Lj1g3v4107030, Lj5g3v0998660, Lj0g3v0070749, Lj5g3v2241240, Lj0g3v0159169, Lj0g3v0057899, Lj3g3v3056770, Lj5g3v0035510, Lj4g3v2400980, Lj6g3v2259940, Lj1g3v4916300, Lj0g3v0219639, Lj2g3v2986070, Lj0g3v0050289, Lj2g3v3070860, Lj4g3v1597160, Lj6g3v1692440, Lj2g3v1415090, Lj0g3v0200479, Lj2g3v0237340, Lj6g3v1753270,
Lj2g3v1168880, Lj4g3v1881850, Lj0g3v0181929, Lj1g3v0395680, Lj0g3v0168179, Lj0g3v0130699, Lj0g3v0255219, Lj1g3v3542700, Lj0g3v0281579, Lj3g3v1048890, Lj4g3v1933410, Lj3g3v1239980, Lj4g3v1983680, Lj4g3v1736080, Lj1g3v1031180, Lj3g3v2213520, Lj2g3v0913110, Lj0g3v0143589, Lj4g3v3114360, Lj0g3v0130329, Lj4g3v1877120, Lj0g3v0049939, Lj6g3v1463980, Lj0g3v0150709, Lj2g3v0621120,
Lj2g3v0604260, Lj5g3v1146300, Lj5g3v2264220, Lj1g3v2925250, Lj5g3v1602460, Lj0g3v0079929, Lj6g3v0927220, Lj1g3v2127290, Lj5g3v2298010, Lj0g3v0226819, Lj1g3v0415380, Lj4g3v2641080, Lj5g3v0104750, Lj2g3v3303470, Lj1g3v4646610, Lj0g3v0225579, Lj3g3v3338200, Lj1g3v3980440, Lj0g3v0240679, Lj1g3v2942100, Lj5g3v2256170, Lj0g3v0283719, Lj3g3v3511380, Lj4g3v0411590, Lj3g3v1959020,
Lj0g3v0162719, Lj3g3v0936550, Lj1g3v4528670, Lj0g3v0273869, Lj2g3v1499270, Lj5g3v2302900, Lj2g3v2125440, Lj6g3v1589770, Lj6g3v0524100, Lj6g3v1967010, Lj0g3v0150599, Lj0g3v0150989, Lj0g3v0080129, Lj1g3v0816040, Lj2g3v0571340, Lj3g3v2027370, Lj4g3v1876860, Lj1g3v0411360, Lj5g3v1497870, Lj3g3v3364600, Lj2g3v0025930, Lj2g3v0632400.2, Lj5g3v0308640, Lj0g3v0230179, Lj6g3v1201210,
Lj4g3v3114410, Lj6g3v1077520, Lj4g3v0286110, Lj3g3v0273610, Lj3g3v2003920, Lj4g3v0633570, Lj1g3v2065420, Lj1g3v4157100, Lj4g3v0451210, Lj0g3v0208379, Lj2g3v0934030, Lj0g3v0274719, Lj1g3v0862930, Lj0g3v0042859, Ljchlorog3v0013360, Lj3g3v2948630, Lj1g3v3063840, Lj1g3v4468030, Lj1g3v4081790, Lj4g3v2728220, Lj2g3v3124220, Lj5g3v2263930, Lj4g3v0387230, Lj5g3v0070870, Lj4g3v0668300,
Lj4g3v1291650, Lj1g3v4251220, Lj0g3v0106549, Lj0g3v0275399, Lj3g3v3639020, Lj1g3v0411530, Lj3g3v0929270, Lj3g3v1294400, Lj2g3v0919480, Lj1g3v0513130, Lj5g3v0586670, Lj3g3v0276870, Lj5g3v1415330, Lj2g3v2365800, Lj0g3v0093499, Lj1g3v0263060, Lj1g3v1787560, Lj6g3v0423730, Lj3g3v3453390, Lj2g3v1402700, Lj1g3v2184160, Lj1g3v4419950, Lj0g3v0125189, Lj2g3v2878290, Lj5g3v1329810,
Lj0g3v0285889, Lj1g3v4838370, Lj5g3v2133750, Lj5g3v2112320, Lj0g3v0068109, Lj3g3v2200280, Lj4g3v0451160, Lj2g3v1510690, Lj3g3v3440320, Lj0g3v0171989, Lj1g3v0816010, Lj2g3v1373380, Lj4g3v1073590, Lj2g3v1024050, Lj0g3v0217409, Lj1g3v4862930, Lj2g3v0509080, Lj5g3v0921220, Lj1g3v1798700, Lj5g3v1494680, Lj5g3v0308350, Lj2g3v1550370, Lj6g3v2221980, Lj4g3v1635320, Lj1g3v2898470,
Lj0g3v0287919, Lj0g3v0085889, Lj0g3v0144709, Lj0g3v0188799, Lj3g3v3752230, Lj5g3v2099540, Lj2g3v3322880, Lj0g3v0144859, Lj0g3v0156169, Lj4g3v0151610, Lj0g3v0173619, Lj4g3v0231940, Lj5g3v1498280, Lj5g3v0670220, Lj0g3v0244769, Lj3g3v0950600, Lj5g3v1598470, Lj1g3v1112870, Lj1g3v3902600, Lj2g3v1155370, Lj1g3v4717420, Lj6g3v1104930, Lj5g3v1960160, Lj1g3v4453630, Lj2g3v0000270,
Lj0g3v0125379, Lj0g3v0198949, Lj4g3v3113980, Lj4g3v1108190, Lj0g3v0159759, Lj0g3v0126189, Lj0g3v0196229, Lj3g3v0290620, Lj0g3v0210249, Lj0g3v0109119, Lj6g3v1162850, Lj1g3v4483930, Lj1g3v2185280, Lj1g3v1079690, Lj1g3v0450140, Lj0g3v0154939, Lj6g3v0339610, Lj0g3v0043659, Lj3g3v3082280, Lj0g3v0101549, Lj1g3v2264850, Lj1g3v3318590, Lj1g3v4849450, Lj0g3v0113199, Lj5g3v1712580,
Lj5g3v0626540, Lj0g3v0131299, Lj4g3v1335200, Lj0g3v0036409, Lj4g3v1896530, Lj2g3v1980730, Lj0g3v0077699, Lj0g3v0135249, Lj3g3v0719880, Lj2g3v1068650, Lj3g3v0948950, Lj4g3v1881790, Lj1g3v4931450, Lj3g3v2733940, Lj0g3v0202189, Lj0g3v0044919, Lj1g3v2581000, Lj5g3v1793480, Lj3g3v0274660, Lj2g3v0462510, Lj5g3v2297860, Lj6g3v2275080, Lj0g3v0131849, Lj0g3v0158519, Lj2g3v1058160,
Lj0g3v0014309, Lj2g3v2829870, Lj2g3v1203420, Lj0g3v0185489, Lj4g3v1600350, Lj3g3v2214670, Lj5g3v2113510, Lj3g3v3528590, Lj3g3v0290600, Lj1g3v3075120, Lj0g3v0170799, Lj1g3v0449000, Lj4g3v1561680, Lj6g3v0792050, Lj3g3v2318020, Lj4g3v0119710, Lj0g3v0123329, Lj3g3v1295930, Lj1g3v2326670, Lj6g3v1392460.2, Lj4g3v1073650, Lj4g3v0450800, Lj0g3v0098699, Lj1g3v4885850, Lj0g3v0153969,
Lj0g3v0269089, Lj0g3v0044129, Lj0g3v0148409, Lj4g3v1202010, Lj4g3v2001940, Lj0g3v0109169, Lj1g3v2415470, Lj0g3v0145249, Lj4g3v0341230, Lj1g3v3053750, Lj0g3v0064519, Lj1g3v3975900, Lj0g3v0198249, Lj4g3v0620070, Lj0g3v0187259, Lj2g3v1349310, Lj4g3v1389160, Lj3g3v0755780, Lj1g3v4806360, Lj1g3v1548790, Lj4g3v0153760, Lj4g3v1414250, Lj1g3v0265400, Lj1g3v4729160, Lj1g3v3116400,
Lj0g3v0104539, Lj2g3v3055300, Lj3g3v0002090, Lj5g3v1999060, Lj5g3v2013860, Lj1g3v2940660, Lj2g3v1455070, Lj0g3v0006439, Lj0g3v0222509, Lj1g3v2726060, Lj0g3v0102909, Lj6g3v1089010, Lj3g3v0323290, Lj0g3v0168899, Lj1g3v3592780, Lj0g3v0006419, Lj0g3v0178099, Lj3g3v2247050, Lj0g3v0022139, Lj4g3v1389190, Lj0g3v0121769, Lj0g3v0211789, Lj0g3v0000849, Lj5g3v0311360, Lj6g3v1931800,
Lj0g3v0132409, Lj3g3v2873590, Lj4g3v2775640, Lj1g3v0130100, Lj4g3v1335140, Lj1g3v4657810, Lj0g3v0095199, Lj1g3v2095490, Lj0g3v0231749, Lj0g3v0019569, Lj1g3v1815370, Lj1g3v2584570, Lj0g3v0096629, Lj0g3v0215129, Lj2g3v1550520, Lj0g3v0166209, Lj2g3v0890210, Lj4g3v2605900, Lj3g3v2906190, Lj1g3v2883850, Lj1g3v2842360, Lj1g3v1697850, Lj6g3v0469780, Lj0g3v0282929, Lj4g3v1273470,
Lj0g3v0077609, Lj4g3v2603770, Lj4g3v0523540, Lj1g3v1781080, Lj1g3v5048260, Lj1g3v1787700, Lj3g3v0937850, Lj3g3v0422700, Lj3g3v2482030, Lj4g3v3002420, Lj4g3v2466260, Lj1g3v0244660, Lj0g3v0147969, Lj2g3v2351530, Lj1g3v4931280, Lj5g3v0105980, Lj5g3v2240920, Lj1g3v5062780, Lj0g3v0049799, Lj2g3v1195310, Lj1g3v4959930, Lj0g3v0194299, Lj2g3v2447160, Lj6g3v1931700, Lj6g3v1332000,
Lj0g3v0069309, Lj0g3v0215049, Lj2g3v0523450, Lj2g3v1984370, Lj0g3v0243609, Lj1g3v3172180, Lj0g3v0002589, Lj0g3v0182209, Lj2g3v1984700, Lj0g3v0067929, Lj0g3v0141269, Lj0g3v0264369, Lj6g3v1093460, Lj0g3v0284519, Lj1g3v0415280, Lj6g3v0935850, Lj0g3v0079859, Lj0g3v0257669, Lj1g3v2807740, Lj0g3v0040759, Lj4g3v2882200, Lj4g3v3004060, Lj2g3v1425540, Lj0g3v0130659, Lj3g3v0755200,
Lj0g3v0202679, Lj0g3v0275229, Lj5g3v0088440, Lj0g3v0048519, Lj5g3v0471420, Lj5g3v2133770, Lj4g3v0901360, Lj0g3v0090759, Lj2g3v3102770, Lj1g3v4578730, Lj2g3v1718720, Lj2g3v1659630, Lj4g3v2786870, Lj3g3v0126180, Lj3g3v1932910, Lj2g3v1068370, Lj1g3v0593590, Lj6g3v0670130, Lj6g3v0933760, Lj0g3v0062989, Lj0g3v0173579, Lj0g3v0055689, Lj3g3v2576570, Lj6g3v0528290, Lj3g3v0472490,
Lj5g3v1773540, Lj1g3v4483830, Lj0g3v0100119, Lj0g3v0193019, Lj3g3v1113180, Lj0g3v0159699, Lj6g3v0270780, Lj0g3v0258929, Lj0g3v0281899, Lj1g3v0589890, Lj0g3v0016479, Lj1g3v4578650, Lj2g3v1068580, Lj3g3v0938030, Lj1g3v1798830, Lj1g3v0295730, Lj0g3v0008059, Lj0g3v0151189, Lj2g3v2197600, Lj4g3v0975440, Lj2g3v0621780, Lj4g3v1687580, Lj0g3v0262209, Lj4g3v1388850, Lj1g3v1363220,
Lj2g3v1455030, Lj0g3v0188559, Lj2g3v3058520, Lj2g3v0824690, Lj0g3v0198179, Lj5g3v0196890, Lj2g3v2234090, Lj4g3v2593480, Lj4g3v0643740, Lj2g3v0345070, Lj5g3v2297790, Lj2g3v1366060, Lj4g3v2604230, Lj1g3v3705100, Lj2g3v1979640, Lj3g3v2213640, Lj0g3v0093129, Lj0g3v0196499, Lj0g3v0219819, Lj2g3v0914380, Lj4g3v1648710, Lj0g3v0120939, Lj0g3v0121349, Lj6g3v0937060, Lj0g3v0004119

Regulon: Lj1g3v0409040 targets
